# Wnt signaling pathway - Eumetopias jubatus (Steller sea lion)
KEGG pathway eju04310
Organism: Eumetopias jubatus (Steller sea lion) (Eukaryotes > Animals > Mammals > Carnivora)
The steps and any description are KEGG's general ones. This genome's genes are matched to them by orthology.
Class: Environmental Information Processing > Signal transduction

[Interactions and regulation (reference wiring, genes placed by orthology)]
  RSPO1 group (RSPO1, RSPO2, RSPO3, RSPO4) is linked to LGR4/LGR5/LGR6 (relation type not given).
  RSPO1 group inhibits RNF43 and ZNRF3.
  ZNRF3 inhibits FZD2 group (FZD2, FZD3, FZD4, FZD5, FZD8, FZD6, FZD1, FZD7, FZD10, FZD9).
  FZD2 group acts indirectly on DVL3/DVL1/DVL2.
  DVL3/DVL1/DVL2 inhibits GSK3B.
  DVL3/DVL1/DVL2 binds CSNK2A2 group (CSNK2A2, CSNK2A1, CSNK2B, 114208559 [CSNK2A]).
  GSK3B binds FRAT1/FRAT2.
  GSK3B inhibits CTNNB1 by phosphorylation.
  FRAT1/FRAT2 binds DVL3/DVL1/DVL2.
  CTNNB1 activates TCF7 group (TCF7, TCF7L1, TCF7L2, LEF1, 114202904 [TCF7L2]).
  TCF7 group induces expression of MYC, JUN, FOSL1, CCND1/CCND2/CCND3, PPARD and MMP7.
  RNF43 inhibits FZD2 group.
  PORCN activates WNT2B group (WNT2B, WNT2, WNT3, WNT3A, WNT4, WNT5A, WNT5B, WNT6, WNT7A, WNT7B, WNT8B, WNT8A, WNT9B, WNT9A, WNT10A, WNT10B, WNT11, WNT16, WNT1).
  WNT2B group activates FZD2 group and LRP5/LRP6.
  LRP5/LRP6 binds FZD2 group.
  CER1 inhibits WNT2B group.
  NOTUM inhibits WNT2B group.
  SFRP1 group (SFRP1, SFRP2, FRZB, SFRP4, SFRP5) inhibits WNT2B group and FZD2 group.
  CXXC4 inhibits DVL3/DVL1/DVL2.
  PRKACA/PRKACB binds PSEN1.
  PRKACA/PRKACB inhibits GSK3B.
  PRKACA/PRKACB phosphorylates CTNNB1.
  PSEN1 activates CTNNB1.
  CSNK1A1/114207902 [CSNK1A] binds AXIN1/AXIN2 and CTNNB1.
  AXIN1/AXIN2 binds CSNK1E, DVL3/DVL1/DVL2, GSK3B, APC/APC2 and CTNNB1.
  APC/APC2 binds CTNNB1 and DVL3/DVL1/DVL2.
  LZTS2 inhibits CTNNB1.
  MAP3K7 phosphorylates NLK.
  NLK inhibits TCF7 group by phosphorylation.
  CHD8 inhibits CTNNB1.
  RUVBL1 binds TCF7 group and CTNNB1.
  SMAD4 activates TCF7 group.
  EP300/CREBBP binds TCF7 group.
  WIF1 inhibits WNT2B group.
  DKK1/DKK2/DKK4 inhibits LRP5/LRP6.
  SOST inhibits LRP5/LRP6.
  BAMBI activates LRP5/LRP6 and FZD2 group by binding.
  BAMBI activates DVL3/DVL1/DVL2.
  APCDD1L/APCDD1 inhibits WNT2B group and LRP5/LRP6.
  NKD2/NKD1 activates DVL3/DVL1/DVL2.
  NKD2/NKD1 inhibits DVL3/DVL1/DVL2.
  DVL3/DVL1/DVL2 acts indirectly on RAC1 group (RAC1, RAC2, RAC3, 114203962 [RAC1], 114210095 [RAC1]).
  DVL3/DVL1/DVL2 binds VANGL2/VANGL1 and PRICKLE4 group (PRICKLE4, PRICKLE2, PRICKLE3, PRICKLE1).
  PRICKLE4 group binds VANGL2/VANGL1.
  RAC1 group activates MAPK9/MAPK8/MAPK10.
  SENP2 inhibits DVL3/DVL1/DVL2.
  TP53 acts indirectly on SIAH1/114218119 [SIAH1].
  SIAH1/114218119 [SIAH1] binds CACYBP/114210427 [CACYBP] and CTNNB1.
  CACYBP/114210427 [CACYBP] binds SKP1.
  SKP1 binds TBL1XR1/TBL1X.
  TBL1XR1/TBL1X binds APC/APC2.
  TBL1XR1/TBL1X ubiquitinates CTNNB1.
  APC/APC2 binds SKP1.
  BTRC/FBXW11/114221539 [FBXW1_11] ubiquitinates CTNNB1.
  BTRC/FBXW11/114221539 [FBXW1_11] binds SKP1.
  SKP1 binds CUL1.
  CUL1 binds RBX1.
  CTNNBIP1 inhibits CTNNB1.
  MCC inhibits CCAR2.
  CCAR2 inhibits SIRT1.
  SIRT1 inhibits CTNNB1.
  SOX17 inhibits TCF7 group.
  CTBP1/CTBP2 inhibits TCF7 group.
  TLE4 group (TLE4, TLE1, TLE3, TLE2, TLE6) inhibits TCF7 group.
  CTNND2 inhibits TCF7 group.
  RHOA acts indirectly on MAPK9/MAPK8/MAPK10.
  RHOA dissociates from DAAM1/DAAM2.
  RHOA activates ROCK2.
  DAAM1/DAAM2 binds DVL3/DVL1/DVL2.
  WNT11 activates FZD2 group.
  FZD2 group binds GPC4, ROR1 group (ROR1, ROR2, 114202717 [ROR1], 114202719 [ROR1]) and RYK.
  INVS binds DVL3/DVL1/DVL2.
  WNT5A/WNT5B activates FZD2 group.
  FZD2 group acts indirectly on PLCB1 group (PLCB1, PLCB4, PLCB3, PLCB2).
  PLCB1 group is linked to CAMK2B group (CAMK2B, CAMK2A, CAMK2G, CAMK2D, 114211871 [CAMK2]), PPP3CA group (PPP3CA, PPP3CB, PPP3CC, PPP3R2, PPP3R1) and PRKCA group (PRKCA, PRKCB, PRKCG, 114202995 [PRKCB], 114202996 [PRKCB]) via Calcium cation.
  PPP3CA group dephosphorylates NFATC1 group (NFATC1, NFATC2, NFATC3, NFATC4).

[Genes]
  PORCN (114216825): protein-serine O-palmitoleoyltransferase porcupine [K00181; EC 2.3.1.250]
  WNT2B (114208066): wingless-type MMTV integration site family, member 2 [K00182]
  WNT2 (114210673): wingless-type MMTV integration site family, member 2 [K00182]
  WNT3 (114196745): wingless-type MMTV integration site family, member 3 [K00312]
  WNT3A (114202639): wingless-type MMTV integration site family, member 3 [K00312]
  WNT4 (114199068): wingless-type MMTV integration site family, member 4 [K00408]
  WNT5A (114214665): wingless-type MMTV integration site family, member 5 [K00444]
  WNT5B (114222452): wingless-type MMTV integration site family, member 5 [K00444]
  WNT6 (114200140): wingless-type MMTV integration site family, member 6 [K00445]
  WNT7A (114207813): wingless-type MMTV integration site family, member 7 [K00572]
  WNT7B (114218310): wingless-type MMTV integration site family, member 7 [K00572]
  WNT8B (114205431): wingless-type MMTV integration site family, member 8 [K00714]
  WNT8A (114209399): wingless-type MMTV integration site family, member 8 [K00714]
  WNT9B (114196719): wingless-type MMTV integration site family, member 9 [K01064]
  WNT9A (114202637): wingless-type MMTV integration site family, member 9 [K01064]
  WNT10A (114200138): wingless-type MMTV integration site family, member 10 [K01357]
  WNT10B (114225848): wingless-type MMTV integration site family, member 10 [K01357]
  WNT11 (114218817): wingless-type MMTV integration site family, member 11 [K01384]
  MMP7 (114211451): matrilysin [K01397; EC 3.4.24.23]
  WNT16 (114210567): wingless-type MMTV integration site family, member 16 [K01558]
  CER1 (114212425): cerberus 1 [K01645]
  WIF1 (114215024): WNT inhibitory factor 1 [K01691]
  APC (114208628): adenomatous polyposis coli protein isoform X1 [K02085]
  APC2 (114226123): adenomatous polyposis coli protein 2 [K02085]
  CTNNB1 (114212343): catenin beta-1 [K02105]
  AXIN1 (114215556): axin-1 isoform X1 [K02157]
  DKK1 (114210355): dickkopf 1/2/4 [K02165]
  DKK2 (114222705): dickkopf 1/2/4 [K02165]
  DKK4 (114224794): dickkopf 1/2/4 [K02165]
  SFRP1 (114224859): secreted frizzled-related protein 1 [K02166]
  SFRP2 (114210142): secreted frizzled-related protein 2 [K02176]
  SFRP4 (114202230): secreted frizzled-related protein 4 [K02185]
  SFRP5 (114205215): secreted frizzled-related protein 5 [K02222]
  FZD2 (114200602): frizzled 2 [K02235]
  FZD3 (114217517): frizzled 3 [K02329]
  DVL3 (114207018): segment polarity protein dishevelled [K02353]
  DVL1 (114213366): segment polarity protein dishevelled [K02353]
  DVL2 (114225361): segment polarity protein dishevelled [K02353]
  FZD4 (114226598): frizzled-4 [K02354]
  FZD5 (114216001): frizzled 5/8 [K02375]
  FZD8 (114222430): frizzled 5/8 [K02375]
  FZD6 (114216070): frizzled 6 [K02376]
  FZD1 (114220805): frizzled 1/7 [K02432]
  FZD7 (114224354): frizzled 1/7 [K02432]
  TCF7 (114209512): transcription factor 7 isoform X1 [K02620]
  PRKCA (114196710): protein kinase C alpha type [K02677; EC 2.7.11.13]
  FZD10 (114197812): frizzled-10 [K02842]
  FZD9 (114214284): frizzled-9 [K02842]
  LRP5 (114220423): LOW QUALITY PROTEIN: low-density lipoprotein receptor-related protein 5-like protein [K03068]
  LRP6 (114221735): low-density lipoprotein receptor-related protein 6 [K03068]
  FRAT1 (114205207): frequently rearranged in advanced T-cell lymphomas 1 [K03069]
  GSK3B (114214730): glycogen synthase kinase-3 beta isoform X1 [K03083; EC 2.7.11.26]
  SKP1 (114209510): S-phase kinase-associated protein 1 [K03094]
  FRAT2 (114205206): frequently rearranged in advanced T-cell lymphomas 2 [K03096]
  CSNK2A2 (114201602): casein kinase II subunit alpha' [K03097; EC 2.7.11.1]
  114208559: casein kinase II subunit alpha [K03097; EC 2.7.11.1]
  CSNK2A1 (114220654): LOW QUALITY PROTEIN: casein kinase II subunit alpha [K03097; EC 2.7.11.1]
  CSNK2B (114222207): casein kinase II subunit beta [K03115]
  WNT1 (114225695): wingless-type MMTV integration site family, member 1 [K03209]
  NKD2 (114198562): naked cuticle [K03213]
  NKD1 (114202528): naked cuticle [K03213]
  CXXC4 (114199320): Dvl-binding protein IDAX [K03344]
  SENP2 (114206989): sentrin-specific protease 2 isoform X1 [K03345; EC 3.4.22.68]
  CUL1 (114211586): cullin-1 isoform X1 [K03347]
  BTRC (114205332): F-box/WD repeat-containing protein 1A isoform X1 [K03362]
  FBXW11 (114208616): F-box/WD repeat-containing protein 11 isoform X1 [K03362]
  114221539: LOW QUALITY PROTEIN: F-box/WD repeat-containing protein 11-like [K03362]
  RBX1 (114218392): E3 ubiquitin-protein ligase RBX1 isoform X1 [K03868; EC 2.3.2.32]
  LGR5 (114215105): leucine-rich repeat-containing G protein-coupled receptor 5 [K04308]
  LGR4 (114219987): leucine-rich repeat-containing G protein-coupled receptor 4 [K04309]
  PRKACA (114197723): cAMP-dependent protein kinase catalytic subunit alpha isoform X1 [K04345; EC 2.7.11.11]
  PRKACB (114208397): cAMP-dependent protein kinase catalytic subunit beta isoform X1 [K04345; EC 2.7.11.11]
  PPP3CA (114201320): serine/threonine-protein phosphatase 2B catalytic subunit alpha isoform isoform X1 [K04348; EC 3.1.3.16]
  PPP3CB (114214123): serine/threonine-protein phosphatase 2B catalytic subunit beta isoform isoform X1 [K04348; EC 3.1.3.16]
  PPP3CC (114217489): serine/threonine-protein phosphatase 2B catalytic subunit gamma isoform isoform X1 [K04348; EC 3.1.3.16]
  MYC (114211166): myc proto-oncogene protein isoform X1 [K04377]
  AXIN2 (114216129): axin 2 [K04385]
  RAC1 (114197462): ras-related C3 botulinum toxin substrate 1 [K04392]
  114203962: ras-related C3 botulinum toxin substrate 1 [K04392]
  114210095: LOW QUALITY PROTEIN: ras-related C3 botulinum toxin substrate 1-like [K04392]
  MAP3K7 (114213021): mitogen-activated protein kinase kinase kinase 7 isoform X1 [K04427; EC 2.7.11.25]
  MAPK9 (114201201): mitogen-activated protein kinase 9 isoform X1 [K04440; EC 2.7.11.24]
  MAPK8 (114205461): mitogen-activated protein kinase 8 isoform X1 [K04440; EC 2.7.11.24]
  MAPK10 (114224898): mitogen-activated protein kinase 10 isoform X1 [K04440; EC 2.7.11.24]
  NFATC1 (114202451): nuclear factor of activated T-cells, cytoplasmic 1 isoform X1 [K04446]
  JUN (114212152): transcription factor AP-1 [K04448]
  TP53 (114225325): cellular tumor antigen p53 isoform X1 [K04451]
  NLK (114213945): serine/threonine-protein kinase NLK [K04468; EC 2.7.11.24]
  TCF7L1 (114223462): transcription factor 7-like 1 [K04490]
  TCF7L2 (114202903): transcription factor 7-like 2 isoform X1 [K04491]
  114202904: transcription factor 7-like 2 isoform X1 [K04491]
  LEF1 (114222653): lymphoid enhancer-binding factor 1 isoform X1 [K04492]
  CTNNBIP1 (114213140): beta-catenin-interacting protein 1 (inhibitor of beta-catenin and Tcf-4) [K04493]
  CHD8 (114202104): chromodomain helicase DNA binding protein 8 [K04494; EC 5.6.2.-]
  SOX17 (114220875): transcription factor SOX17 (SOX group F) [K04495]
  CTBP1 (114196728): C-terminal-binding protein 1 isoform X1 [K04496; EC 1.1.1.428]
  CTBP2 (114221816): C-terminal-binding protein 2 isoform X1 [K04496; EC 1.1.1.428]
  TLE4 (114198746): groucho [K04497]
  TLE1 (114201431): groucho [K04497]
  TLE3 (114206392): groucho [K04497]
  TLE2 (114226246): groucho [K04497]
  TLE6 (114226290): groucho [K04497]
  EP300 (114218518): histone acetyltransferase p300 [K04498; EC 2.3.1.48]
  CREBBP (114219895): CREB-binding protein isoform X1 [K04498; EC 2.3.1.48]
  RUVBL1 (114207762): ruvB-like 1 [K04499; EC 5.6.2.4]
  SMAD4 (114204951): mothers against decapentaplegic homolog 4 isoform X1 [K04501]
  FOSL1 (114220516): fos-like antigen 1 [K04502]
  CCND1 (114220310): G1/S-specific cyclin-D1 [K04503]
  PPARD (114222174): peroxisome proliferator-activated receptor delta [K04504]
  PSEN1 (114198138): presenilin 1 [K04505; EC 3.4.23.-]
  SIAH1 (114199366): E3 ubiquitin-protein ligase SIAH1 isoform X1 [K04506; EC 2.3.2.27]
  114218119: E3 ubiquitin-protein ligase SIAH1-like [K04506; EC 2.3.2.27]
  114210427: calcyclin binding protein [K04507]
  CACYBP (114224015): calcyclin binding protein [K04507]
  TBL1XR1 (114206900): transducin (beta)-like 1 [K04508]
  TBL1X (114218122): transducin (beta)-like 1 [K04508]
  VANGL2 (114199190): vang-like [K04510]
  VANGL1 (114207932): vang-like [K04510]
  PRICKLE4 (114204473): prickle [K04511]
  PRICKLE2 (114214664): prickle [K04511]
  PRICKLE3 (114216793): prickle [K04511]
  PRICKLE1 (114224110): prickle [K04511]
  DAAM1 (114206640): disheveled-associated activator of morphogenesis 1 [K04512]
  DAAM2 (114222198): disheveled-associated activator of morphogenesis 2 isoform X1 [K04512]
  RHOA (114225106): transforming protein RhoA [K04513]
  CAMK2B (114202281): calcium/calmodulin-dependent protein kinase type II subunit beta [K04515; EC 2.7.11.17]
  114211871: calcium/calmodulin-dependent protein kinase type II subunit alpha-like [K04515; EC 2.7.11.17]
  CAMK2A (114211898): calcium/calmodulin-dependent protein kinase type II subunit alpha isoform X1 [K04515; EC 2.7.11.17]
  CAMK2G (114214078): calcium/calmodulin-dependent protein kinase type II subunit gamma isoform X1 [K04515; EC 2.7.11.17]
  CAMK2D (114222643): calcium/calmodulin-dependent protein kinase type II subunit delta isoform X1 [K04515; EC 2.7.11.17]
  CELSR1 (114218370): cadherin EGF LAG seven-pass G-type receptor 1 [K04600]
  CELSR2 (114207953): cadherin EGF LAG seven-pass G-type receptor 2 [K04601]
  CELSR3 (114225011): cadherin EGF LAG seven-pass G-type receptor 3 [K04602]
  114202717: inactive tyrosine-protein kinase transmembrane receptor ROR1 [K05122; EC 2.7.10.1]
  114202719: inactive tyrosine-protein kinase transmembrane receptor ROR1 [K05122; EC 2.7.10.1]
  ROR1 (114212064): LOW QUALITY PROTEIN: inactive tyrosine-protein kinase transmembrane receptor ROR1 [K05122; EC 2.7.10.1]
  ROR2 (114219778): tyrosine-protein kinase transmembrane receptor ROR2 [K05123; EC 2.7.10.1]
  RYK (114205581): tyrosine-protein kinase RYK [K05128; EC 2.7.10.1]
  PLCB1 (114216386): 1-phosphatidylinositol 4,5-bisphosphate phosphodiesterase beta-1 [K05858; EC 3.1.4.11]
  PLCB4 (114216392): 1-phosphatidylinositol 4,5-bisphosphate phosphodiesterase beta-4 isoform X1 [K05858; EC 3.1.4.11]
  PLCB3 (114220426): 1-phosphatidylinositol 4,5-bisphosphate phosphodiesterase beta-3 [K05858; EC 3.1.4.11]
  PLCB2 (114221305): 1-phosphatidylinositol 4,5-bisphosphate phosphodiesterase beta-2 [K05858; EC 3.1.4.11]
  PPP3R2 (114213552): calcineurin subunit B type 2 [K06268]
  PPP3R1 (114218910): calcineurin subunit B type 1 [K06268]
  RAC2 (114218556): ras-related C3 botulinum toxin substrate 2 isoform X1 [K07860]
  RAC3 (114216204): ras-related C3 botulinum toxin substrate 3 isoform X1 [K07861]
  GPC4 (114202902): glypican 4 [K08110]
  LGR6 (114221995): leucine-rich repeat-containing G protein-coupled receptor 6 [K08399]
  114207902: casein kinase I [K08957; EC 2.7.11.1]
  CSNK1A1 (114211848): casein kinase I isoform X1 [K08957; EC 2.7.11.1]
  CSNK1E (114218395): casein kinase I isoform X1 [K08960; EC 2.7.11.1]
  CCND2 (114222473): G1/S-specific cyclin-D2 [K10151]
  CCND3 (114204469): G1/S-specific cyclin-D3 isoform X1 [K10152]
  BAMBI (114222439): BMP and activin membrane-bound inhibitor [K10162]
  SIRT1 (114214155): NAD-dependent protein deacetylase sirtuin-1 isoform X1 [K11411; EC 2.3.1.286]
  RNF43 (114213936): E3 ubiquitin-protein ligase RNF43 [K15694; EC 2.3.2.27]
  ZNRF3 (114225144): E3 ubiquitin-protein ligase ZNRF3 [K16273; EC 2.3.2.27]
  SOST (114200555): sclerostin [K16834]
  NFATC2 (114225505): nuclear factor of activated T-cells, cytoplasmic 2 isoform X1 [K17332]
  NFATC3 (114198925): nuclear factor of activated T-cells, cytoplasmic 3 isoform X1 [K17333]
  NFATC4 (114217989): nuclear factor of activated T-cells, cytoplasmic 4 [K17334]
  ROCK2 (114205781): rho-associated protein kinase 2 [K17388; EC 2.7.11.39]
  RSPO1 (114217223): R-spondin 1 [K19471]
  INVS (114213541): inversin [K19626]
  PRKCB (114198767): protein kinase C beta type isoform X1 [K19662; EC 2.7.11.13]
  114202995: protein kinase C alpha type-like [K19662; EC 2.7.11.13]
  114202996: protein kinase C alpha type-like [K19662; EC 2.7.11.13]
  PRKCG (114201798): protein kinase C gamma type isoform X1 [K19663; EC 2.7.11.13]
  NOTUM (114216270): palmitoleoyl-protein carboxylesterase NOTUM [K19882; EC 3.1.1.98]
  ANKRD6 (114213022): ankyrin repeat domain-containing protein 6 [K21435]
  CCN4 (114211172): WNT1-inducible-signaling pathway protein 1 [K22471]
  RSPO2 (114215253): R-spondin 2 [K23097]
  RSPO3 (114219446): R-spondin 3 [K23098]
  RSPO4 (114220767): R-spondin 4 [K23099]
  CBY1 (114218401): protein chibby 1 [K23402]
  CTNND2 (114223676): catenin delta-2 [K23491]
  SMAD3 (114206573): mothers against decapentaplegic homolog 3 isoform X1 [K23605]
  FRZB (114224288): secreted frizzled-related protein 3 [K25481]
  CCDC88C (114205020): protein Daple [K25811]
  APCDD1L (114197948): protein APCDD1 [K25812]
  APCDD1 (114224699): protein APCDD1 [K25812]
  CCAR2 (114217493): cell cycle and apoptosis regulator protein 2 [K25816]
  LZTS2 (114205397): leucine zipper putative tumor suppressor 2 [K26471]
  MCC (114208744): colorectal mutant cancer protein [K26734]
